Pyrimidine synthesis in Veillonella montpellierensis DNF00314
Subsystem of AGORA2 Veillonella montpellierensis DNF00314, a genome-scale metabolic model of Veillonella montpellierensis DNF00314, version 2.01. It holds 9 reactions and 16 genes.

1. Carbamoyl-Phosphate Synthase (Glutamine-Hydrolysing), EC 6.3.5.5
   2 ATP + L-glutamine + H2O + Bicarbonate -> 2 ADP + Carbamoyl phosphate + L-glutamate + 2 H+ + phosphate  (cytosol)
   Genes: HMPREF0872_RS05880 and HMPREF0872_RS05875

2. aspartate carbamoyltransferase, EC 2.1.3.2
   L-aspartate + Carbamoyl phosphate -> N-Carbamoyl-L-aspartate + H+ + phosphate  (cytosol)
   Genes: HMPREF0872_RS05890

3. Dihydroorotase, EC 3.5.2.3
   (S)-dihydroorotate + H2O <-> N-Carbamoyl-L-aspartate + H+  (cytosol)
   Genes: HMPREF0872_RS05885

4. CTP Synthase (Glutamine), EC 6.3.4.2
   ATP + L-glutamine + H2O + UTP -> ADP + CTP + L-glutamate + 2 H+ + phosphate  (cytosol)
   Genes: HMPREF0872_RS05615

5. dihydoorotic acid dehydrogenase (quinone8), EC 1.3.5.2
   (S)-dihydroorotate + Ubiquinone-8 -> Orotate + Ubiquinol-8  (cytosol)
   Genes: HMPREF0872_RS05870 and HMPREF0872_RS05865

6. Orotidine-5-phosphate pyrophosphate phosphoribosyltransferase, EC 2.4.2.10
   Orotate + 5-Phospho-alpha-D-ribose 1-diphosphate -> Orotidine 5-phosphate + Diphosphate  (cytosol)
   Genes: HMPREF0872_RS01905

7. Orotidine-5-Phosphate Decarboxylase, EC 4.1.1.23
   H+ + Orotidine 5-phosphate -> CO2 + UMP  (cytosol)
   Genes: HMPREF0872_RS01900

8. dihydroorotic acid (menaquinone-8), EC 1.3.5.2
   (S)-dihydroorotate + Menaquinone 8 -> Menaquinol 8 + Orotate  (cytosol)
   Genes: HMPREF0872_RS05870 and HMPREF0872_RS05865

9. yUMP synthetase, EC 4.2.1.70
   alpha-D-Ribose 5-phosphate + uracil <-> H2O + Pseudouridine 5-phosphate  (cytosol)
   Genes: (HMPREF0872_RS01190 and HMPREF0872_RS05315) or (HMPREF0872_RS02380 and (HMPREF0872_RS04035 or HMPREF0872_RS00835 or HMPREF0872_RS03245) and HMPREF0872_RS04600)